Pathway: Folate biosynthesis - Streptomyces citrinus
KEGG pathway scit00790
Organism: Streptomyces citrinus (Prokaryotes > Bacteria > Actinomycetota > Streptomyces)
The steps and any description are KEGG's general ones. This genome's genes are matched to them by orthology.
Only part of this genome's gene assignments is listed here.
Class: Metabolism > Metabolism of cofactors and vitamins

[Reactions]
GTP => Formamidopyrimidine nucleoside triphosphate. GTP + H2O <=> Formamidopyrimidine nucleoside triphosphate (R00428, EC 3.5.4.16). Catalysed by GTP cyclohydrolase IA: folE (V2W30_21845).
Formamidopyrimidine nucleoside triphosphate => 2,5-Diaminopyrimidine nucleoside triphosphate. Formamidopyrimidine nucleoside triphosphate + H2O <=> 2,5-Diaminopyrimidine nucleoside triphosphate + Formate (R05046, EC 3.5.4.16). Catalysed by GTP cyclohydrolase IA: folE.
2,5-Diaminopyrimidine nucleoside triphosphate <=> 2,5-Diamino-6-(5'-triphosphoryl-3',4'-trihydroxy-2'-oxopentyl)-amino-4-oxopyrimidine (R05048, EC 3.5.4.16). Catalysed by GTP cyclohydrolase IA: folE.
2,5-Diamino-6-(5'-triphosphoryl-3',4'-trihydroxy-2'-oxopentyl)-amino-4-oxopyrimidine => 7,8-Dihydroneopterin 3'-triphosphate. 7,8-Dihydroneopterin 3'-triphosphate + H2O <=> 2,5-Diamino-6-(5'-triphosphoryl-3',4'-trihydroxy-2'-oxopentyl)-amino-4-oxopyrimidine (R04639, EC 3.5.4.16). Catalysed by GTP cyclohydrolase IA: folE.
7,8-Dihydroneopterin => 6-(Hydroxymethyl)-7,8-dihydropterin. 7,8-Dihydroneopterin <=> Glycolaldehyde + 6-(Hydroxymethyl)-7,8-dihydropterin (R03504, EC 4.1.2.25). Catalysed by 7,8-dihydroneopterin aldolase/epimerase/oxygenase: folB (V2W30_21860).
6-(Hydroxymethyl)-7,8-dihydropterin => 6-Hydroxymethyl-7,8-dihydropterin diphosphate. ATP + 6-(Hydroxymethyl)-7,8-dihydropterin <=> AMP + 6-Hydroxymethyl-7,8-dihydropterin diphosphate (R03503, EC 2.7.6.3). Catalysed by 2-amino-4-hydroxy-6-hydroxymethyldihydropteridine diphosphokinase: folK (V2W30_21855).
6-(Hydroxymethyl)-7,8-dihydropterin => Dihydropteroate. 6-(Hydroxymethyl)-7,8-dihydropterin + 4-Aminobenzoate <=> Dihydropteroate + H2O (R03066, EC 2.5.1.15). Catalysed by dihydropteroate synthase: folP (V2W30_21870).
6-Hydroxymethyl-7,8-dihydropterin diphosphate => Dihydropteroate. 6-Hydroxymethyl-7,8-dihydropterin diphosphate + 4-Aminobenzoate <=> Diphosphate + Dihydropteroate (R03067, EC 2.5.1.15). Catalysed by dihydropteroate synthase: folP.
GTP => (8S)-3',8-Cyclo-7,8-dihydroguanosine 5'-triphosphate. GTP + S-Adenosyl-L-methionine + Reduced acceptor <=> (8S)-3',8-Cyclo-7,8-dihydroguanosine 5'-triphosphate + 5'-Deoxyadenosine + L-Methionine + Acceptor (R09394, EC 4.1.99.22). Catalysed by GTP 3',8-cyclase: moaA (V2W30_08960).
(8S)-3',8-Cyclo-7,8-dihydroguanosine 5'-triphosphate => Precursor Z. (8S)-3',8-Cyclo-7,8-dihydroguanosine 5'-triphosphate + H2O <=> Precursor Z + Diphosphate (R11372, EC 4.6.1.17). Catalysed by cyclic pyranopterin monophosphate synthase: moaC (V2W30_22955).
7,8-Dihydroneopterin => 7,8-Dihydroxanthopterin. 7,8-Dihydroneopterin + Oxygen <=> 7,8-Dihydroxanthopterin + Formate + Glycolaldehyde (R11037, EC 1.13.11.81). Catalysed by 7,8-dihydroneopterin aldolase/epimerase/oxygenase: folB.
7,8-Dihydroneopterin <=> 7,8-Dihydromonapterin (R11073, EC 5.1.99.8). Catalysed by 7,8-dihydroneopterin aldolase/epimerase/oxygenase: folB.
